DNA replication in Silvibacterium bohemicum

Class: Genetic information processing. Proteins placed by automatic annotation (unreviewed entries).

Member: ribonucleoside-diphosphate reductase (EC 1.17.4.1). Genes: HNQ77_003862 (A0A841JWZ4), HNQ77_003861 (A0A841K407)
  a 2'-deoxyribonucleoside 5'-diphosphate + [thioredoxin]-disulfide + H2O = a ribonucleoside 5'-diphosphate + [thioredoxin]-dithiol [RHEA:23252]
